One subsystem of EMBL GEMs Variovorax soli NBRC 106424, a genome-scale metabolic model of Variovorax soli NBRC 106424: 10 reactions and 7 genes.
The model file names no subsystems; reactions are grouped by the subsystem or pathway that their identifiers have in BiGG, VMH, KEGG or MetaCyc, so a group may be only a fragment of its pathway.

1. Aldehyde dehydrogenase  propanal  NAD
   H2O + Nicotinamide adenine dinucleotide + Propanal -> 2 H+ + Nicotinamide adenine dinucleotide - reduced + Propionate (n-C3:0)  (cytosol)
   Genes: WP_068644678.1

2. Aldehyde dehydrogenase  aminoacetaldehyde  NAD
   H2O + Nicotinamide adenine dinucleotide + Aminoacetaldehyde -> Glycine + H+ + Nicotinamide adenine dinucleotide - reduced  (cytosol)
   Genes: WP_068644678.1

3. Aldehyde dehydrogenase  hexanal  NAD, EC 1.2.1.3, 1.2.1.36, 1.2.1.48
   H2O + Nicotinamide adenine dinucleotide + Hexanal -> 2 H+ + Hexanoate (n-C6:0) + Nicotinamide adenine dinucleotide - reduced  (cytosol)
   Genes: WP_068644678.1

4. FORAMD, EC 3.5.1.49
   H2O + Formamide -> Formate + Ammonium  (cytosol)
   Genes: WP_068643068.1

5. Galactarate dehydratase, EC 4.2.1.42
   D Galactarate -> H2O + 5 Dehydro 4 deoxy D glucarate  (cytosol)
   Genes: WP_068640298.1

6. 5 dehydro 4 deoxyglucarate aldolase, EC 4.1.2.20
   5 Dehydro 4 deoxy D glucarate -> Pyruvate + 2 Hydroxy 3 oxopropanoate  (cytosol)

7. 2 hydroxy 3 oxopropionate reductase  NAD, EC 1.1.1, 1.1.1.60
   (R)-Glycerate + Nicotinamide adenine dinucleotide <-> H+ + Nicotinamide adenine dinucleotide - reduced + 2 Hydroxy 3 oxopropanoate  (cytosol)
   Genes: WP_068643825.1

8. Glucarate dehydratase, EC 4.2.1.40
   D-Glucarate -> H2O + 5 Dehydro 4 deoxy D glucarate  (cytosol)
   Genes: WP_068645504.1

9. Maltodextrin glucosidase  dextrin
   2 H2O + Dextrin -> 2 D-Glucose  (cytosol)
   Genes: WP_068640497.1

10. Tartrate decarboxylase, EC 4.1.1.73
   H+ + L-tartrate -> CO2 + (R)-Glycerate  (cytosol)
   Genes: WP_068645387.1

Subsystem: Carbohydrates and related molecules